# Propanoate metabolism - Candidatus Caldatribacterium saccharofermentans GBS
KEGG pathway csah00640
Organism: Candidatus Caldatribacterium saccharofermentans GBS (Prokaryotes > Bacteria > Atribacterota > Atribacterales)
Projected from a reference pathway through KEGG orthologs, so not all of it need apply to this organism.
Only part of this genome's gene assignments is listed here.
Class: Metabolism > Carbohydrate metabolism

Reactions
- Propanoyl phosphate <=> Propanoyl-CoA. Propanoyl-CoA + Orthophosphate <=> Propanoyl phosphate + CoA (R00921, EC 2.3.1.8). Catalysed by putative phosphotransacetylase: pduL (ACPT9Q_06700).
